EMBL GEMs Aquabacterium parvum B6: Transport, Outer Membrane Porin
Organism: Aquabacterium parvum B6
65 reactions and 3 genes.
The model file names no subsystems; reactions are grouped by the subsystem or pathway that their identifiers have in BiGG, VMH, KEGG or MetaCyc, so a group may be only a fragment of its pathway.

1. Acetate transport via diffusion (extracellular to periplasm)
   Acetate [extracellular space] ⇌ Acetate [periplasm]
   Genes: WP_083505868.1 or WP_083506227.1

2. D-alanyl-D-alanine (DalaDala) transport via diffusion (extracellular to periplasm)
   D-Alanyl-D-alanine [extracellular space] ⇌ D-Alanyl-D-alanine [periplasm]

3. GlcNAc-anhMurNAc transport via diffusion (extracellular to periplasm)
   N-Acetyl-D-glucosamine(anhydrous)N-Acetylmuramic acid [extracellular space] ⇌ N-Acetyl-D-glucosamine(anhydrous)N-Acetylmuramic acid [periplasm]

4. L-asparagine transport via diffusion (extracellular to periplasm)
   L-Asparagine [extracellular space] ⇌ L-Asparagine [periplasm]

5. Arsenite transport via diffusion (extracellular to periplasm)
   Arsenite [extracellular space] ⇌ Arsenite [periplasm]

6. Butanesulfonate transport via diffusion (extracellular to periplasm)
   Butanesulfonate [extracellular space] ⇌ Butanesulfonate [periplasm]
   Genes: WP_083505868.1 or WP_083506227.1

7. Butyrate transport via diffusion (extracellular to periplasm)
   Butyrate (n-C4:0) [extracellular space] ⇌ Butyrate (n-C4:0) [periplasm]
   Genes: WP_083505868.1 or WP_083506227.1

8. Calcium (Ca+2) transport via diffusion (extracellular to periplasm), EC 3.6.3.8
   Calcium [extracellular space] ⇌ Calcium [periplasm]
   Genes: WP_083505868.1 or WP_083506227.1

9. Cadmium (Cd+2) transport via diffusion (extracellular to periplasm)
   Cadmium [extracellular space] ⇌ Cadmium [periplasm]
   Genes: WP_083505868.1 or WP_083506227.1

10. Chloride (Cl-1) transport via diffusion (extracellular to periplasm)
   Chloride [extracellular space] ⇌ Chloride [periplasm]
   Genes: WP_083505868.1 or WP_083506227.1

11. CO2 transport via diffusion (extracellular to periplasm)
   CO2 [extracellular space] ⇌ CO2 [periplasm]
   Genes: WP_083505868.1 or WP_083506227.1

12. Cobalt (Co+2) transport via diffusion (extracellular to periplasm)
   Co2+ [extracellular space] ⇌ Co2+ [periplasm]
   Genes: WP_083505868.1 or WP_083506227.1

13. Copper (Cu+2) transport via diffusion (extracellular to periplasm)
   Cu2+ [extracellular space] ⇌ Cu2+ [periplasm]
   Genes: WP_083505868.1 or WP_083506227.1

14. Copper (Cu+1) transport via diffusion (extracellular to periplasm)
   Cu+ [extracellular space] ⇌ Cu+ [periplasm]
   Genes: WP_083505868.1 or WP_083506227.1

15. Decanoate transport via diffusion (extracellular to periplasm)
   Decanoate (n-C10:0) [extracellular space] ⇌ Decanoate (n-C10:0) [periplasm]

16. Ethanol transport via diffusion (extracellular to periplasm)
   Ethanol [extracellular space] ⇌ Ethanol [periplasm]
   Genes: WP_083505868.1 or WP_083506227.1

17. Iron (II) transport via diffusion (extracellular to periplasm)
   Fe2+ [extracellular space] ⇌ Fe2+ [periplasm]
   Genes: WP_083505868.1 or WP_083506227.1

18. Iron (III) transport via diffusion (extracellular to periplasm)
   Fe3+ [extracellular space] ⇌ Fe3+ [periplasm]
   Genes: WP_083505868.1 or WP_083506227.1

19. Formamide transport via diffusion extracellular to periplasm
   Formamide [extracellular space] ⇌ Formamide [periplasm]

20. Formate transport via diffusion (extracellular to periplasm)
   Formate [extracellular space] ⇌ Formate [periplasm]
   Genes: WP_083505868.1 or WP_083506227.1

21. Fumarate transport via diffusion (extracellular to periplasm)
   Fumarate [extracellular space] ⇌ Fumarate [periplasm]

22. Glycero-3-phosphoethanolamine transport via diffusion (extracellular to periplasm)
   Sn-Glycero-3-phosphoethanolamine [extracellular space] ⇌ Sn-Glycero-3-phosphoethanolamine [periplasm]

23. Glycerophoglycerol transport via diffusion (extracellular to periplasm)
   Glycerophosphoglycerol [extracellular space] ⇌ Glycerophosphoglycerol [periplasm]

24. D-gluconate transport via diffusion (extracellular to periplasm)
   D-Gluconate [extracellular space] ⇌ D-Gluconate [periplasm]

25. Glucose transport via diffusion (extracellular to periplasm)
   D-Glucose [extracellular space] ⇌ D-Glucose [periplasm]

26. D-glucuronat transport via diffusion (extracellular to periplasm)
   D-Glucuronate [extracellular space] ⇌ D-Glucuronate [periplasm]
   Genes: WP_083505868.1 or WP_083506227.1

27. Glycerol transport via diffusion (extracellular to periplasm)
   Glycerol [extracellular space] ⇌ Glycerol [periplasm]
   Genes: WP_083505868.1 or WP_083506227.1

28. H2O transport via diffusion (extracellular to periplasm)
   H2O [extracellular space] ⇌ H2O [periplasm]
   Genes: WP_058088080.1 or WP_083505868.1 or WP_083506227.1 (can also be spontaneous)

29. Hydrogen transport via diffusion (extracellular to periplasm)
   H2 [extracellular space] ⇌ H2 [periplasm]
   Genes: WP_083505868.1 or WP_083506227.1

30. Proton transport via diffusion (extracellular to periplasm)
   H+ [extracellular space] ⇌ H+ [periplasm]
   Genes: WP_083505868.1 or WP_083506227.1

31. Hexanoate transport via diffusion (extracellular to periplasm)
   Hexanoate (n-C6:0) [extracellular space] ⇌ Hexanoate (n-C6:0) [periplasm]

32. Hypoxanthine transport via diffusion (extracellular to periplasm)
   Hypoxanthine [extracellular space] ⇌ Hypoxanthine [periplasm]
   Genes: WP_083505868.1 or WP_083506227.1

33. L-isoleucine transport via diffusion (extracellular to periplasm)
   L-Isoleucine [extracellular space] ⇌ L-Isoleucine [periplasm]
   Genes: WP_083505868.1 or WP_083506227.1

34. Potassium transport via diffusion (extracellular to periplasm)
   Potassium [extracellular space] ⇌ Potassium [periplasm]
   Genes: WP_083505868.1 or WP_083506227.1

35. L-leucine transport via diffusion (extracellular to periplasm)
   L-Leucine [extracellular space] ⇌ L-Leucine [periplasm]
   Genes: WP_083505868.1 or WP_083506227.1

36. Malate transport via diffusion (extracellular to periplasm)
   L-Malate [extracellular space] ⇌ L-Malate [periplasm]

37. Methanol transport via diffusion (extracellular to periplasm)
   Methanol [extracellular space] ⇌ Methanol [periplasm]
   Genes: WP_083505868.1 or WP_083506227.1

38. Magnesium (Mg+2) transport via diffusion (extracellular to periplasm)
   Magnesium [extracellular space] ⇌ Magnesium [periplasm]
   Genes: WP_083505868.1 or WP_083506227.1

39. Manganese (Mn+2) transport via diffusion (extracellular to periplasm)
   Mn2+ [extracellular space] ⇌ Mn2+ [periplasm]
   Genes: WP_083505868.1 or WP_083506227.1

40. Molybdate transport via diffusion (extracellular to periplasm)
   Molybdate [extracellular space] ⇌ Molybdate [periplasm]
   Genes: WP_083505868.1 or WP_083506227.1

41. Methanesulfonate transport via diffusion (extracellular to periplasm)
   Methanesulfonate [extracellular space] ⇌ Methanesulfonate [periplasm]
   Genes: WP_083505868.1 or WP_083506227.1

42. Nitrious oxide transport via diffusion (extracellular to periplasm)
   Nitrous oxide [extracellular space] ⇌ Nitrous oxide [periplasm]

43. Sodium transport via diffusion (extracellular to periplasm)
   Sodium [extracellular space] ⇌ Sodium [periplasm]
   Genes: WP_083505868.1 or WP_083506227.1

44. Ammonia transport via diffusion (extracellular to periplasm)
   Ammonium [extracellular space] ⇌ Ammonium [periplasm]
   Genes: WP_083505868.1 or WP_083506227.1 (can also be spontaneous)

45. Nickel transport via diffusion (extracellular to periplasm)
   Nickel [extracellular space] ⇌ Nickel [periplasm]
   Genes: WP_083505868.1 or WP_083506227.1

46. Nitrite transport via diffusion (extracellular to periplasm)
   Nitrite [extracellular space] ⇌ Nitrite [periplasm]
   Genes: WP_083505868.1 or WP_083506227.1

47. Nitrate transport via diffusion (extracellular to periplasm)
   Nitrate [extracellular space] ⇌ Nitrate [periplasm]
   Genes: WP_083505868.1 or WP_083506227.1

48. Oxaloacetate transport via diffusion extracellular to periplasm, EC 5.3.2.2
   Oxaloacetate [extracellular space] ⇌ Oxaloacetate [periplasm]

49. Octanoate transport via diffusion (extracellular to periplasm)
   Octanoate (n-C8:0) [extracellular space] ⇌ Octanoate (n-C8:0) [periplasm]

50. Orotate transport via diffusion (extracellular to periplasm)
   Orotate [extracellular space] ⇌ Orotate [periplasm]

51. Phosphate transport via diffusion (extracellular to periplasm)
   Phosphate [extracellular space] ⇌ Phosphate [periplasm]
   Genes: WP_083505868.1 or WP_083506227.1

52. Propionate transport via diffusion
   Propionate (n-C3:0) [extracellular space] ⇌ Propionate (n-C3:0) [periplasm]
   Genes: WP_083505868.1 or WP_083506227.1

53. L-Prolinylglycine transport via diffusion (extracellular to periplasm)
   L-Prolinylglycine [extracellular space] ⇌ L-Prolinylglycine [periplasm]

54. L-proline transport via diffusion (extracellular to periplasm)
   L-Proline [extracellular space] ⇌ L-Proline [periplasm]

55. Putrescine transport via diffusion (extracellular to periplasm)
   Putrescine [extracellular space] ⇌ Putrescine [periplasm]

56. Pyruvate transport via diffusion (extracellular to periplasm)
   Pyruvate [extracellular space] ⇌ Pyruvate [periplasm]
   Genes: WP_083505868.1 or WP_083506227.1

57. Ribose 5-phosphate transport via diffusion (extracellular to periplasm)
   Alpha-D-Ribose 5-phosphate [extracellular space] ⇌ Alpha-D-Ribose 5-phosphate [periplasm]

58. Sulfite transport via diffusion (extracellular to periplasm)
   Sulfite [extracellular space] ⇌ Sulfite [periplasm]
   Genes: WP_083505868.1 or WP_083506227.1

59. Sulfate transport via diffusion (extracellular to periplasm)
   Sulfate [extracellular space] ⇌ Sulfate [periplasm]
   Genes: WP_083505868.1 or WP_083506227.1

60. D-tartrate transport via diffusion (extracellular to periplasm)
   D-tartrate [extracellular space] ⇌ D-tartrate [periplasm]

61. Taurine transport via diffusion (extracellular to periplasm)
   Taurine [extracellular space] ⇌ Taurine [periplasm]
   Genes: WP_083505868.1 or WP_083506227.1

62. L-threonine transport via diffusion (extracellular to periplasm)
   L-Threonine [extracellular space] ⇌ L-Threonine [periplasm]

63. Thiosulfate transport via diffusion (extracellular to periplasm)
   Thiosulfate [extracellular space] ⇌ Thiosulfate [periplasm]
   Genes: WP_083505868.1 or WP_083506227.1

64. L-valine transport via diffusion (extracellular to periplasm)
   L-Valine [extracellular space] ⇌ L-Valine [periplasm]
   Genes: WP_083505868.1 or WP_083506227.1

65. Zinc (Zn+2) transport via diffusion (extracellular to periplasm)
   Zinc [extracellular space] ⇌ Zinc [periplasm]
   Genes: WP_083505868.1 or WP_083506227.1

Genes: WP_083505868.1, WP_083506227.1, WP_058088080.1